Protein lipoylation via exogenous pathway in Carpediemonas membranifera

Class: Protein modification. Proteins placed by automatic annotation (unreviewed entries).

Sub-pathway: protein N(6)-(lipoyl)lysine from lipoate
Step 1 of 2: lipoate--protein ligase (EC 6.3.1.20). Genes: J8273_3543 (A0A8J6B5Q2)
  L-lysyl-[lipoyl-carrier protein] + (R)-lipoate + ATP = N(6)-[(R)-lipoyl]-L-lysyl-[lipoyl-carrier protein] + AMP + diphosphate + H(+) [RHEA:49288]
